Pathway: Lysosome - Mucilaginibacter ginkgonis
KEGG pathway mgik04142
Organism: Mucilaginibacter ginkgonis (Prokaryotes > Bacteria > Bacteroidota > Mucilaginibacter)
Projected from a reference pathway through KEGG orthologs, so not all of it need apply to this organism.
Class: Cellular Processes > Transport and catabolism

Lysosomes are membrane-delimited organelles in animal cells serving as the cell's main digestive compartment to which all sorts of macromolecules are delivered for degradation. They contain more than 40 hydrolases in an acidic environment (pH of about 5). After synthesis in the ER, lysosomal enzymes are decorated with mannose-6-phosphate residues, which are recognized by mannose-6-phosphate receptors in the trans-Golgi network. They are packaged into clathrin-coated vesicles and are transported to late endosomes. Substances for digestion are acquired by the lysosomes via a series of processes including endocytosis, phagocytosis, and autophagy.

Genes:
- GO620_002950: DUF1211 domain-containing protein [K24915]
- GO620_004955: DUF1211 domain-containing protein [K24915]
- GO620_005650: DUF1211 domain-containing protein [K24915]
- GO620_012835: DUF1211 domain-containing protein [K24915]
- GO620_002630: glycoside hydrolase family 30 protein [K01201; EC 3.2.1.45]
- GO620_016600: alpha-L-fucosidase [K01206; EC 3.2.1.51]
- GO620_006270: family 20 glycosylhydrolase [K12373; EC 3.2.1.52]
- GO620_016760: family 20 glycosylhydrolase [K12373; EC 3.2.1.52]
- GO620_001435: exo-alpha-sialidase [K01186; EC 3.2.1.18]
- GO620_002270: exo-alpha-sialidase [K01186; EC 3.2.1.18]
- GO620_002285: exo-alpha-sialidase [K01186; EC 3.2.1.18]
- GO620_009415: N(4)-(beta-N-acetylglucosaminyl)-L-asparaginase [K01444; EC 3.5.1.26]
